EMBL GEMs Thiocystis violascens DSM 198: Glycine, serine, alanine, and threonine metabolism
Organism: Thiocystis violascens DSM 198
3 reactions and 2 genes.
The model file names no subsystems; reactions are grouped by the subsystem or pathway that their identifiers have in BiGG, VMH, KEGG or MetaCyc, so a group may be only a fragment of its pathway.

- L-Homoserine + NAD+ <-> L-Aspartate 4-semialdehyde + H+ + NADH in the cytosol. HSDx (EC 1.1.1.3), encoded by WP_014776605.1.
- L-Allo-threonine -> Acetaldehyde + Glycine in the cytosol. L-allo-Threonine Aldolase (EC 4.1.2.5), encoded by WP_014777546.1.
- L-Threonine -> Acetaldehyde + Glycine in the cytosol. Threonine aldolase (EC 4.1.2.5), encoded by WP_014777546.1.